Pathway: Glycolysis / Gluconeogenesis - Staphylococcus chromogenes
KEGG pathway schr00010
Organism: Staphylococcus chromogenes (Prokaryotes > Bacteria > Bacilli > Staphylococcus)
The steps and any description are KEGG's general ones. This genome's genes are matched to them by orthology.
Class: Metabolism > Carbohydrate metabolism

[Gluconeogenesis, oxaloacetate => fructose-6P (module M00003, complete in this genome)]
Step 1: Oxaloacetate => Phosphoenolpyruvate. ATP + Oxaloacetate <=> ADP + Phosphoenolpyruvate + CO2 (R00341, EC 4.1.1.49). Catalysed by phosphoenolpyruvate carboxykinase (ATP): pckA (DWB92_05245).
Step 2: Phosphoenolpyruvate <=> 2-Phospho-D-glycerate. 2-Phospho-D-glycerate <=> Phosphoenolpyruvate + H2O (R00658, EC 4.2.1.11). Catalysed by enolase 1/2/3: DWB92_09955.
Step 3: 2-Phospho-D-glycerate <=> 3-Phospho-D-glycerate (R01518, EC 5.4.2.12). Catalysed by 2,3-bisphosphoglycerate-independent phosphoglycerate mutase: DWB92_09960.
Step 4: 3-Phospho-D-glycerate <=> 3-Phospho-D-glyceroyl phosphate. ATP + 3-Phospho-D-glycerate <=> ADP + 3-Phospho-D-glyceroyl phosphate (R01512, EC 2.7.2.3). Catalysed by phosphoglycerate kinase: pgk (DWB92_09970).
Step 5: 3-Phospho-D-glyceroyl phosphate <=> D-Glyceraldehyde 3-phosphate. D-Glyceraldehyde 3-phosphate + Orthophosphate + NAD+ <=> 3-Phospho-D-glyceroyl phosphate + NADH + H+ (R01061, EC 1.2.1.12). Catalysed by glyceraldehyde 3-phosphate dehydrogenase (phosphorylating): gap (DWB92_09975).
Step 6: D-Glyceraldehyde 3-phosphate <=> Glycerone phosphate (R01015, EC 5.3.1.1). Catalysed by triosephosphate isomerase (TIM): DWB92_09965.
Step 7: Glycerone phosphate + D-Glyceraldehyde 3-phosphate <=> D-Fructose 1,6-bisphosphate. D-Fructose 1,6-bisphosphate <=> Glycerone phosphate + D-Glyceraldehyde 3-phosphate (R01068, EC 4.1.2.13). Catalysed by fructose-bisphosphate aldolase, class I: DWB92_01135; fructose-bisphosphate aldolase, class II: DWB92_03470.
Step 8: D-Fructose 1,6-bisphosphate => D-Fructose 6-phosphate. D-Fructose 1,6-bisphosphate + H2O <=> D-Fructose 6-phosphate + Orthophosphate (R00762, EC 3.1.3.11). Catalysed by fructose-1,6-bisphosphatase III: DWB92_02120.

[Pyruvate oxidation, pyruvate => acetyl-CoA (module M00307, complete in this genome)]
Step 1: Pyruvate + Thiamin diphosphate => 2-(alpha-Hydroxyethyl)thiamine diphosphate. Pyruvate + Thiamin diphosphate <=> 2-(alpha-Hydroxyethyl)thiamine diphosphate + CO2 (R00014, EC 1.2.4.1). Catalysed by pyruvate dehydrogenase E1 component subunit alpha: pdhA (DWB92_08330); pyruvate dehydrogenase E1 component subunit beta: DWB92_08325.
Step 2: 2-(alpha-Hydroxyethyl)thiamine diphosphate + Enzyme N6-(lipoyl)lysine <=> [Dihydrolipoyllysine-residue acetyltransferase] S-acetyldihydrolipoyllysine + Thiamin diphosphate (R03270, EC 1.2.4.1). Catalysed by pyruvate dehydrogenase E1 component subunit alpha: pdhA; pyruvate dehydrogenase E1 component subunit beta: DWB92_08325.
Step 3: [Dihydrolipoyllysine-residue acetyltransferase] S-acetyldihydrolipoyllysine <=> Acetyl-CoA + Enzyme N6-(dihydrolipoyl)lysine. Acetyl-CoA + Enzyme N6-(dihydrolipoyl)lysine <=> CoA + [Dihydrolipoyllysine-residue acetyltransferase] S-acetyldihydrolipoyllysine (R02569, EC 2.3.1.12). Catalysed by pyruvate dehydrogenase E2 component (dihydrolipoyllysine-residue acetyltransferase): DWB92_08320.
- Alternative to steps 1-3: Pyruvate => Acetyl-CoA. Pyruvate + CoA + NAD+ <=> Acetyl-CoA + CO2 + NADH + H+ (R00209, EC 1.2.1.104). Catalysed by pyruvate dehydrogenase E1 component subunit alpha: pdhA; pyruvate dehydrogenase E1 component subunit beta: DWB92_08325; dihydrolipoyl dehydrogenase: lpdA (DWB92_06510), lpdA (DWB92_08315); pyruvate dehydrogenase E2 component (dihydrolipoyllysine-residue acetyltransferase): DWB92_08320. Alternatively: 2 Reduced ferredoxin + Acetyl-CoA + CO2 + 2 H+ <=> 2 Oxidized ferredoxin + Pyruvate + CoA (R01196, EC 1.2.7.11). Catalysed by 2-oxoglutarate/2-oxoacid ferredoxin oxidoreductase subunit alpha: DWB92_07400; 2-oxoglutarate/2-oxoacid ferredoxin oxidoreductase subunit beta: DWB92_07395.
Step 4: Enzyme N6-(dihydrolipoyl)lysine <=> Enzyme N6-(lipoyl)lysine. Enzyme N6-(dihydrolipoyl)lysine + NAD+ <=> Enzyme N6-(lipoyl)lysine + NADH + H+ (R07618, EC 1.8.1.4). Catalysed by dihydrolipoyl dehydrogenase: lpdA.

[Glycolysis (Embden-Meyerhof pathway), glucose => pyruvate (module M00001, partly present)]
Step 1: alpha-D-Glucose => alpha-D-Glucose 6-phosphate. ATP + alpha-D-Glucose <=> ADP + alpha-D-Glucose 6-phosphate (R01786, EC 2.7.1.2). Catalysed by glucokinase: DWB92_06355.
Step 2: alpha-D-Glucose 6-phosphate <=> D-Fructose 6-phosphate (R13199, EC 5.3.1.9). Catalysed by glucose-6-phosphate isomerase: DWB92_09220.
Step 3: D-Fructose 6-phosphate => D-Fructose 1,6-bisphosphate. ATP + D-Fructose 6-phosphate <=> ADP + D-Fructose 1,6-bisphosphate (R00756, EC 2.7.1.11). Catalysed by 6-phosphofructokinase 1: pfkA (DWB92_05655).
Step 4: D-Fructose 1,6-bisphosphate <=> Glycerone phosphate + D-Glyceraldehyde 3-phosphate. Reaction R01068 (DWB92_01135, DWB92_03470), as in step 7 of module M00003.
Step 5: Glycerone phosphate <=> D-Glyceraldehyde 3-phosphate. Reaction R01015 (DWB92_09965), as in step 6 of module M00003.
Step 6: D-Glyceraldehyde 3-phosphate <=> 3-Phospho-D-glyceroyl phosphate. Reaction R01061 (gap), as in step 5 of module M00003.
Step 7: 3-Phospho-D-glyceroyl phosphate <=> 3-Phospho-D-glycerate. Reaction R01512 (pgk), as in step 4 of module M00003.
Step 8: 3-Phospho-D-glycerate <=> 2-Phospho-D-glycerate. Reaction R01518 (DWB92_09960), as in step 3 of module M00003.
Step 9: 2-Phospho-D-glycerate <=> Phosphoenolpyruvate. Reaction R00658 (DWB92_09955), as in step 2 of module M00003.
Step 10: Phosphoenolpyruvate => Pyruvate. Reaction R00200. No gene is listed for this step.

[Further reactions]
- beta-D-Glucose => beta-D-Glucose 6-phosphate. ATP + beta-D-Glucose <=> ADP + beta-D-Glucose 6-phosphate (R01600, EC 2.7.1.2). Catalysed by glucokinase: DWB92_06355.
- alpha-D-Glucose 6-phosphate <=> beta-D-Glucose 6-phosphate (R02739, EC 5.3.1.9). Catalysed by glucose-6-phosphate isomerase: DWB92_09220.
- alpha-D-Glucose 6-phosphate <=> beta-D-Fructose 6-phosphate (R02740, EC 5.3.1.9). Catalysed by glucose-6-phosphate isomerase: DWB92_09220.
- Pyruvate <=> Phosphoenolpyruvate. ATP + Pyruvate + Orthophosphate <=> AMP + Phosphoenolpyruvate + Diphosphate (R00206, EC 2.7.9.1). Catalysed by pyruvate, orthophosphate dikinase: DWB92_11635.
- Acetate => Acetyl-CoA. ATP + Acetate + CoA <=> AMP + Diphosphate + Acetyl-CoA (R00235, EC 6.2.1.1). Catalysed by acetyl-CoA synthetase: DWB92_00880, DWB92_05495.
- Acetaldehyde <=> Acetate. Acetaldehyde + NAD+ + H2O <=> Acetate + NADH + H+ (R00710, EC 1.2.1.3). Catalysed by aldehyde dehydrogenase (NAD+): DWB92_03485.
- (S)-Lactate <=> Pyruvate. (S)-Lactate + NAD+ <=> Pyruvate + NADH + H+ (R00703, EC 1.1.1.27). Catalysed by L-lactate dehydrogenase: DWB92_00550, DWB92_05350.
- D-Glucose 1-phosphate <=> alpha-D-Glucose 6-phosphate (R00959, EC 5.4.2.2). Catalysed by phosphoglucomutase: DWB92_08565.
- D-Glucose => alpha-D-Glucose 6-phosphate. Protein N(pi)-phospho-L-histidine + D-Glucose <=> Protein histidine + alpha-D-Glucose 6-phosphate (R02738, EC 2.7.1.199). Catalysed by sugar PTS system EIIA component: DWB92_06880; glucose PTS system EIICBA or EIICB component: DWB92_07090.
- Salicin => Salicin 6-phosphate. Protein N(pi)-phospho-L-histidine + Salicin <=> Protein histidine + Salicin 6-phosphate (R04394, EC 2.7.1.-). Catalysed by sugar PTS system EIIA component: DWB92_06880.
- Salicin 6-phosphate => beta-D-Glucose 6-phosphate. Salicin 6-phosphate + H2O <=> Salicyl alcohol + beta-D-Glucose 6-phosphate (R05134, EC 3.2.1.86). Catalysed by 6-phospho-beta-glucosidase: DWB92_00630.
- Arbutin => Arbutin 6-phosphate. Protein N(pi)-phospho-L-histidine + Arbutin <=> Protein histidine + Arbutin 6-phosphate (R05132, EC 2.7.1.-). Catalysed by sugar PTS system EIIA component: DWB92_06880.
- Arbutin 6-phosphate => beta-D-Glucose 6-phosphate. Arbutin 6-phosphate + H2O <=> Hydroquinone + beta-D-Glucose 6-phosphate (R05133, EC 3.2.1.86). Catalysed by 6-phospho-beta-glucosidase: DWB92_00630.

[Modules complete in this genome]
- Gluconeogenesis, oxaloacetate => fructose-6P (M00003)
- Pyruvate oxidation, pyruvate => acetyl-CoA (M00307)
